L-alanine degradation via transaminase pathway in Baryphthengus martii

Class: Amino-acid degradation. Proteins placed by automatic annotation (unreviewed entries).

Sub-pathway: pyruvate from L-alanine
Step 1 of 1: alanine transaminase (EC 2.6.1.2). Genes: Gpt2 (BARMAR_R06213, A0A7K9ETE0)
  L-alanine + 2-oxoglutarate = pyruvate + L-glutamate [RHEA:19453]
